Organism: Mucor circinelloides 1006PhL. Proteins placed by automatic annotation (unreviewed entries).

Member: trehalose-phosphatase (EC 3.1.3.12). Genes: HMPREF1544_07538 (S2JB80)
  alpha,alpha-trehalose 6-phosphate + H2O = alpha,alpha-trehalose + phosphate [RHEA:23420]

Pathway: trehalose biosynthesis (glycan biosynthesis) in Mucor circinelloides 1006PhL.
